Pathway: Chlorocyclohexane and chlorobenzene degradation - Janthinobacterium svalbardensis
KEGG pathway jsv00361
Organism: Janthinobacterium svalbardensis (Prokaryotes > Bacteria > Betaproteobacteria > Janthinobacterium)
Derived from the reference map by orthology, which does not show that the pathway is active here.
Class: Metabolism > Xenobiotics biodegradation and metabolism

[Reactions]
2,5-Dichloro-carboxymethylenebut-2-en-4-olide => 2,5-Dichloro-4-oxohex-2-enedioate. 2,5-Dichloro-carboxymethylenebut-2-en-4-olide + H2O <=> 2,5-Dichloro-4-oxohex-2-enedioate (R06835, EC 3.1.1.45). Catalysed by carboxymethylenebutenolidase: CNX70_05215.
Chloroacetic acid => Glycolate. Chloroacetic acid + H2O <=> Glycolate + Hydrochloric acid (R05287, EC 3.8.1.2). Catalysed by 2-haloacid dehalogenase: CNX70_24720.
cis-2-Chloro-4-carboxymethylenebut-2-en-1,4-olide => 2-Chloromaleylacetate. cis-2-Chloro-4-carboxymethylenebut-2-en-1,4-olide + H2O <=> 2-Chloromaleylacetate (R05511, EC 3.1.1.45). Catalysed by carboxymethylenebutenolidase: CNX70_05215.
trans-4-Carboxymethylenebut-2-en-4-olide => 2-Maleylacetate. trans-4-Carboxymethylenebut-2-en-4-olide + H2O <=> 2-Maleylacetate (R06838, EC 3.1.1.45). Catalysed by carboxymethylenebutenolidase: CNX70_05215.
cis-4-Carboxymethylenebut-2-en-4-olide => 2-Maleylacetate. cis-4-Carboxymethylenebut-2-en-4-olide + H2O <=> 2-Maleylacetate (R03893, EC 3.1.1.45). Catalysed by carboxymethylenebutenolidase: CNX70_05215.
3-Chloro-cis,cis-muconate => Protoanemonin. 3-Chloro-cis,cis-muconate <=> Protoanemonin + Hydrochloric acid + CO2 (R05390, EC 5.5.1.1). Catalysed by muconate cycloisomerase: CNX70_06245.
Protoanemonin => cis-Acetylacrylate. Protoanemonin + H2O <=> cis-Acetylacrylate (R05510, EC 3.1.1.45). Catalysed by carboxymethylenebutenolidase: CNX70_05215.
2,3,5-Trichlorodienelactone => 2,3,5-Trichloromaleylacetate. 2,3,5-Trichlorodienelactone + H2O <=> 2,3,5-Trichloromaleylacetate (R09136, EC 3.1.1.45). Catalysed by carboxymethylenebutenolidase: CNX70_05215.
